Organism: Mus musculus (translated from human by orthology)
Evidence: text mining, prediction, high-throughput screens or automatic expansion of pathway diagrams; not curated as such by hand

Text-mined or predicted regulation:
- Transcription factors without a cited paper, each regulates transcription of [this gene product]: Ctcf, Esr1, Ets1, Fos, Foxa1, Gata3, Hnf4a, Sox2, Stat1, Tfap2c [PAZAR, DoRothEA confidence D]; Znf263 [ARACNe-GTEx, PAZAR, DoRothEA confidence D]

Target: Naxd
Identifier: J3QMM7